Organism: Thryothorus ludovicianus. Proteins placed by automatic annotation (unreviewed entries).

Member: heparosan-N-sulfate-glucuronate 5-epimerase (EC 5.1.3.17). Genes: Glce (THRLUD_R14375, A0A7K7Y386)
  [heparosan-N-sulfate](n) = [heparan-N-sulfate](n) [RHEA:20197]
Member: [heparan sulfate]-glucosamine N-sulfotransferase (EC 2.8.2.8). Genes: Ndst1 (THRLUD_R13153, A0A7K7YCS4)
  alpha-D-glucosaminyl-[heparan sulfate](n) + 3'-phosphoadenylyl sulfate = N-sulfo-alpha-D-glucosaminyl-[heparan sulfate](n) + adenosine 3',5'-bisphosphate + 2 H(+) [RHEA:21980]
Other members. Genes: Ndst4 (THRLUD_R11959, A0A7K7Y956), Ndst2 (THRLUD_R13436, A0A7K7YDA1)

Pathway: heparin biosynthesis (glycan metabolism) in Thryothorus ludovicianus.
